Mip
Organism: Mus musculus (translated from human by orthology)
Evidence: text mining, prediction, high-throughput screens or automatic expansion of pathway diagrams; not curated as such by hand
Identifier: P51180
Protein name: Lens fiber major intrinsic protein

Text-mined or predicted regulation:
Pakap acts on Mip [REACH; PMID 29231874]
Prkacb (cAMP-dependent protein kinase catalytic subunit beta) acts on Mip [NetworKIN; PMID 17570479]
Prkg1 (cGMP-dependent protein kinase 1) acts on Mip [NetworKIN; PMID 17570479]
Egr1 (Early growth response protein 1) induces transcription of Mip [ExTRI, PAZAR, DoRothEA confidence D; PMID 16344600]
Sp3 (Transcription factor Sp3) induces transcription of Mip [ExTRI, RegNetwork, TRED, DoRothEA confidence D; PMID 9421492]
Tbp (TATA-box-binding protein) regulates transcription of Mip [PAZAR, DoRothEA confidence D; PMID 12760745]
Transcription factors without a cited paper, each regulates transcription of Mip: Cebpa, Ctcf, Ets1, Foxa1, Stat1 [PAZAR, DoRothEA confidence D]
Phosphorylation at Ser229 by Prkg1 [KEA; PMID 17570479]
Phosphorylation at Ser235 by Pakap [REACH; PMID 29231874]